Organism: Hartmannibacter diazotrophicus E19T, genome GCF_900231165.1 (Alphaproteobacteria); 16 of 20 orthologous groups of one pathway present.

- PurF, Glutamine phosphoribosylpyrophosphate amidotransferase (COG0034; EC 2.4.2.14): HDIA_RS09020 (WP_099555865.1, 494 aa)
  5-phospho-beta-D-ribosylamine + L-glutamate + diphosphate = 5-phospho-alpha-D-ribose 1-diphosphate + L-glutamine + H2O
- PurD, Phosphoribosylamine-glycine ligase (COG0151; EC 6.3.4.13): HDIA_RS05515 (WP_099555118.1, 420 aa)
  5-phospho-beta-D-ribosylamine + glycine + ATP = N(1)-(5-phospho-beta-D-ribosyl)glycinamide + ADP + phosphate + H(+)
- PurN, Folate-dependent phosphoribosylglycinamide formyltransferase (COG0299; EC 2.1.2.2): HDIA_RS13960 (WP_099556715.1, 218 aa)
  N(1)-(5-phospho-beta-D-ribosyl)glycinamide + (6R)-10-formyltetrahydrofolate = N(2)-formyl-N(1)-(5-phospho-beta-D-ribosyl)glycinamide + (6S)-5,6,7,8-tetrahydrofolate + H(+)
- PurL1, Phosphoribosylformylglycinamidine (FGAM) synthase, synthetase domain (COG0046; EC 6.3.5.3): HDIA_RS13280 (WP_099558887.1, 732 aa)
  N(2)-formyl-N(1)-(5-phospho-beta-D-ribosyl)glycinamide + L-glutamine + ATP + H2O = 2-formamido-N(1)-(5-O-phospho-beta-D-ribosyl)acetamidine + L-glutamate + ADP + phosphate + H(+)
- PurL2, Phosphoribosylformylglycinamidine (FGAM) synthase, glutamine amidotransferase domain (COG0047; EC 6.3.5.3): HDIA_RS12940 (WP_099558878.1, 223 aa)
  N(2)-formyl-N(1)-(5-phospho-beta-D-ribosyl)glycinamide + L-glutamine + ATP + H2O = 2-formamido-N(1)-(5-O-phospho-beta-D-ribosyl)acetamidine + L-glutamate + ADP + phosphate + H(+)
- PurS, Phosphoribosylformylglycinamidine (FGAM) synthase, PurS subunit (COG1828; EC 6.3.5.3): HDIA_RS12935 (WP_099556546.1, 80 aa)
  N(2)-formyl-N(1)-(5-phospho-beta-D-ribosyl)glycinamide + L-glutamine + ATP + H2O = 2-formamido-N(1)-(5-O-phospho-beta-D-ribosyl)acetamidine + L-glutamate + ADP + phosphate + H(+)
- PurM, Phosphoribosylaminoimidazole (AIR) synthetase (COG0150; EC 6.3.3.1): HDIA_RS13955 (WP_099556714.1, 355 aa)
  2-formamido-N(1)-(5-O-phospho-beta-D-ribosyl)acetamidine + ATP = 5-amino-1-(5-phospho-beta-D-ribosyl)imidazole + ADP + phosphate + H(+)
- PurK, Phosphoribosylaminoimidazole carboxylase (NCAIR synthetase) (COG0026; EC 6.3.4.18): HDIA_RS18440 (WP_099557498.1, 360 aa)
  5-amino-1-(5-phospho-beta-D-ribosyl)imidazole + hydrogencarbonate + ATP = 5-carboxyamino-1-(5-phospho-D-ribosyl)imidazole + ADP + phosphate + 2 H(+)
- PurE, Phosphoribosylcarboxyaminoimidazole (NCAIR) mutase (COG0041; EC 5.4.99.18): HDIA_RS18435 (WP_099557497.1, 166 aa)
  5-carboxyamino-1-(5-phospho-D-ribosyl)imidazole + H(+) = 5-amino-1-(5-phospho-D-ribosyl)imidazole-4-carboxylate
- PurC, Phosphoribosylaminoimidazole-succinocarboxamide (SAICAR) synthase (COG0152; EC 6.3.2.6): HDIA_RS12930 (WP_099556545.1, 254 aa)
  5-amino-1-(5-phospho-D-ribosyl)imidazole-4-carboxylate + L-aspartate + ATP = (2S)-2-[5-amino-1-(5-phospho-beta-D-ribosyl)imidazole-4-carboxamido]succinate + ADP + phosphate + 2 H(+)
- PurB, Adenylosuccinate lyase (COG0015; EC 4.3.2.2): HDIA_RS01500 (WP_099553715.1, 354 aa), HDIA_RS12910 (WP_099556541.1, 441 aa)
  (1) N(6)-(1,2-dicarboxyethyl)-AMP = fumarate + AMP. (2) (2S)-2-[5-amino-1-(5-phospho-beta-D-ribosyl)imidazole-4-carboxamido]succinate = 5-amino-1-(5-phospho-beta-D-ribosyl)imidazole-4-carboxamide + fumarate
- PurH, Phosphoribosylaminoimidazolecarboxamide formyltransferase (AICAR transformylase) (COG0138; EC 2.1.2.3): HDIA_RS01445 (WP_099553695.1, 535 aa)
  (6R)-10-formyltetrahydrofolate + 5-amino-1-(5-phospho-beta-D-ribosyl)imidazole-4-carboxamide = 5-formamido-1-(5-phospho-D-ribosyl)imidazole-4-carboxamide + (6S)-5,6,7,8-tetrahydrofolate
- PurA, Adenylosuccinate synthase (COG0104; EC 6.3.4.4): HDIA_RS18025 (WP_099557425.1, 430 aa)
  IMP + L-aspartate + GTP = N(6)-(1,2-dicarboxyethyl)-AMP + GDP + phosphate + 2 H(+)
- GuaB, IMP dehydrogenase/GMP reductase (COG0516; EC 1.1.1.205): HDIA_RS08145 (WP_099555716.1, 501 aa)
  IMP + NAD(+) + H2O = XMP + NADH + H(+)
- GuaA1, GMP synthase, glutamine amidotransferase domain (COG0518; EC 6.3.5.2): HDIA_RS04915 (WP_099554914.1, 236 aa), HDIA_RS08170 (WP_099555721.1, 516 aa), HDIA_RS18655 (WP_173796337.1, 259 aa)
  XMP + L-glutamine + ATP + H2O = GMP + L-glutamate + AMP + diphosphate + 2 H(+)
- GuaA2, GMP synthase, PP-ATPase domain/subunit (COG0519; EC 6.3.5.2): HDIA_RS08170 (WP_099555721.1, 516 aa)
  XMP + L-glutamine + ATP + H2O = GMP + L-glutamate + AMP + diphosphate + 2 H(+)
Not found in this genome: PurT (COG0027), PurU (COG0788), PurP (COG1759), PurO (COG3363)

Pathway or system: Purine biosynthesis.
